Abscisic acid homeostasis

Organism: Panicum hallii var. hallii ("HAL2")
Source: Plant Reactome R-PHH-9608520; GO: abscisic acid homeostasis (GO:1902265)

Inferred computationally, by protein orthology, from the curated rice pathway; names of forms and residue numbers follow that pathway's proteins.

Parent pathway: Hormone signaling, transport, and metabolism
Contains the pathways:
- Abscisic acid biosynthesis

Genes (sub-pathways included) (8): GQ55_2G028000, GQ55_2G094000, GQ55_2G094400, GQ55_2G094700, GQ55_9G037700, GQ55_9G037800, GQ55_9G056100, GQ55_9G148200